Pathway: Teichoic acid biosynthesis - Parasphingopyxis sp. CP4
KEGG pathway parp00552
Organism: Parasphingopyxis sp. CP4 (Prokaryotes > Bacteria > Alphaproteobacteria > Parasphingopyxis)
The steps and any description are KEGG's general ones. This genome's genes are matched to them by orthology.
Only part of this genome's gene assignments is listed here.
Class: Metabolism > Glycan biosynthesis and metabolism

Teichoic acids (TAs) are a class of cell surface glycopolymers found in the cell wall of Gram-positive bacteria. They are anionic polymers consisting of glycerol phosphate (GroP) or ribitol phosphate (RboP) repeat units linked by phosphodiester bonds. There are two types of teichoic acids: wall teichoic acid (WTA), which is attached to peptidoglycan by a disaccharide linkage unit, and lipoteichoic acid (LTA), which is attached to the plasma membrane by the Glc-DAG anchor. The repat units of both WTA and LTA may further be modified by glycosyl residues and/or D-alanine esters, generating structural variations.

## Reactions
* di-trans,poly-cis-Undecaprenyl diphosphate => di-trans,poly-cis-Undecaprenyl phosphate. di-trans,poly-cis-Undecaprenyl diphosphate + H2O <=> di-trans,poly-cis-Undecaprenyl phosphate + Orthophosphate (R05627, EC 3.6.1.27). Catalysed by undecaprenyl-diphosphatase: HFP51_07740.
* N-Acetyl-alpha-D-glucosaminyl-diphospho-ditrans,octacis-undecaprenol + UDP-N-acetyl-D-mannosamine => N-Acetyl-beta-D-mannosaminyl-(1->4)-N-acetyl-alpha-D-glucosaminyl-diphospho-ditrans,octacis-undecaprenol. UDP-N-acetyl-D-mannosamine + N-Acetyl-alpha-D-glucosaminyl-diphospho-ditrans,octacis-undecaprenol <=> N-Acetyl-beta-D-mannosaminyl-(1->4)-N-acetyl-alpha-D-glucosaminyl-diphospho-ditrans,octacis-undecaprenol + UDP (R06129, EC 2.4.1.187). Catalysed by N-acetylglucosaminyldiphosphoundecaprenol N-acetyl-beta-D-mannosaminyltransferase: HFP51_09835.
